S-adenosyl-L-methionine biosynthesis in Acinetobacter suaedae

Class: Amino-acid biosynthesis. Proteins placed by automatic annotation (unreviewed entries).

Sub-pathway: S-adenosyl-L-methionine from L-methionine
Step 1 of 1: methionine adenosyltransferase (EC 2.5.1.6). Genes: metK (F2A31_08875, A0A5P1UT82)
  L-methionine + ATP + H2O = S-adenosyl-L-methionine + phosphate + diphosphate [RHEA:21080]
